Pyridoxine 5'-phosphate biosynthesis in Paraeggerthella hongkongensis

Class: Cofactor biosynthesis. Proteins placed by automatic annotation (unreviewed entries).

Sub-pathway: pyridoxine 5'-phosphate from D-erythrose 4-phosphate
Step 3 of 5: phosphoserine transaminase (EC 2.6.1.52). Genes: serC (DMP08_02630, A0A3N0BKR4)
  4-(phosphooxy)-L-threonine + 2-oxoglutarate = (R)-3-hydroxy-2-oxo-4-phosphooxybutanoate + L-glutamate [RHEA:16573]
  O-phospho-L-serine + 2-oxoglutarate = 3-phosphooxypyruvate + L-glutamate [RHEA:14329]
